Na+-translocating Fd:NADH oxidoreductase in Roseobacter litoralis Och 149

Genome GCF_000154785.2 (Alphaproteobacteria); 1 of 6 orthologous groups present.

- RnfB, Na+-translocating ferredoxin:NAD+ oxidoreductase RNF, RnfB subunit (COG2878; EC 7.2.1.2): RLO149_RS11315 (WP_013962227.1, 434 aa)
  2 reduced [2Fe-2S]-[ferredoxin] + Na(+)(in) + NAD(+) + H(+) = 2 oxidized [2Fe-2S]-[ferredoxin] + Na(+)(out) + NADH
Not found in this genome: RnfA (COG4657), RnfC (COG4656), RnfD (COG4658), RnfE (COG4660), RnfG (COG4659)
